Threonine biosynthesis in Parasphaerochaeta coccoides DSM 17374

Genome GCF_000208385.1 (Spirochaetota); 1 of 3 orthologous groups present.

- ThrC, Threonine synthase (COG0498; EC 4.2.3.1): SPICO_RS02165 (WP_013739054.1, 421 aa)
Not found in this genome: ThrB (COG0083), SrkA (COG2334)
